RNA biosynthesis > transcriptional regulation > transcription factor (BZR)
Ananas comosus, MapMan bin assignment (PLAZA 5.0)

Identifier: 15.5.37
Parent bin: RNA biosynthesis > transcriptional regulation

Genes assigned to this bin (8):
Aco002220, Aco003778, Aco009314, Aco009782, Aco012312, LOC109716013, LOC109717417, LOC109718660
